EMBL GEMs Poseidonocella sedimentorum KMM 9023 NRIC 0796 JCM 17311 KCTC 23692: Arginine and proline metabolism
Organism: Poseidonocella sedimentorum KMM 9023 NRIC 0796 JCM 17311 KCTC 23692
30 reactions and 26 genes.
The model file names no subsystems; reactions are grouped by the subsystem or pathway that their identifiers have in BiGG, VMH, KEGG or MetaCyc, so a group may be only a fragment of its pathway.

reaction | equation | compartment | EC | gene rule | PMID
ACODA: Acetylornithine deacetylase | N2-Acetyl-L-ornithine + H2O => Acetate + Ornithine | cytosol | 3.5.1.16 | - | -
OCBT: Ornithine carbamoyltransferase | Carbamoyl phosphate + Ornithine <=> L-Citrulline + H+ + Phosphate | cytosol | 2.1.3.3 | WP_092082116.1 | -
ARGSS: Argininosuccinate synthase | L-Aspartate + ATP + L-Citrulline => AMP + N(omega)-(L-Arginino)succinate + H+ + Diphosphate | cytosol | 6.3.4.5 | WP_092076900.1 or WP_092077772.1 | -
ARGSL: Argininosuccinate lyase | N(omega)-(L-Arginino)succinate <=> L-Arginine + Fumarate | cytosol | 4.3.2.1 | WP_092077433.1 | -
AST: Arginine succinyltransferase | L-Arginine + Succinyl-CoA => CoA + H+ + N2-Succinyl-L-arginine | cytosol | 2.3.1.109 | - | -
SADH: Succinylarginine dihydrolase | 2 H+ + 2 H2O + N2-Succinyl-L-arginine => CO2 + 2 Ammonium + N2-Succinyl-L-ornithine | cytosol | 3.5.3.23 | WP_092082114.1 | -
SOTA: Succinylornithine transaminase | 2-Oxoglutarate + N2-Succinyl-L-ornithine => L-Glutamate + N2-Succinyl-L-glutamate 5-semialdehyde | cytosol | 2.6.1.81 | WP_092082114.1 | -
ACGS: N-acetylglutamate synthase | Acetyl-CoA + L-Glutamate => N-Acetyl-L-glutamate + CoA + H+ | cytosol | 2.3.1.1 | WP_092076713.1 | -
ACGK: Acetylglutamate kinase | N-Acetyl-L-glutamate + ATP => N-Acetyl-L-glutamyl 5-phosphate + ADP | cytosol | 2.7.2.8 | WP_092078854.1 | -
AGPR: N-acetyl-g-glutamyl-phosphate reductase | N-Acetyl-L-glutamate 5-semialdehyde + NADP+ + Phosphate <=> N-Acetyl-L-glutamyl 5-phosphate + H+ + NADPH | cytosol | 1.2.1.38 | - | -
ACOTA: Acetylornithine transaminase | N2-Acetyl-L-ornithine + 2-Oxoglutarate <=> N-Acetyl-L-glutamate 5-semialdehyde + L-Glutamate | cytosol | 2.6.1.11 | WP_092082114.1 | -
GLU5K: Glutamate 5-kinase | ATP + L-Glutamate => ADP + L-Glutamate 5-phosphate | cytosol | 2.7.2.11 | WP_092082078.1 | -
G5SD: Glutamate-5-semialdehyde dehydrogenase | L-Glutamate 5-phosphate + H+ + NADPH => L-Glutamate 5-semialdehyde + NADP+ + Phosphate | cytosol | 1.2.1.41 | WP_092082045.1 | -
G5SADs: L-glutamate 5-semialdehyde dehydratase (spontaneous) | L-Glutamate 5-semialdehyde => 1-Pyrroline-5-carboxylate + H+ + H2O | cytosol | - | none (spontaneous) | -
P5CD: 1-pyrroline-5-carboxylate dehydrogenase | 1-Pyrroline-5-carboxylate + 2 H2O + NAD+ => L-Glutamate + H+ + NADH | cytosol | 1.5.1.12 | WP_092079000.1 | -
P5CR: Pyrroline-5-carboxylate reductase | 1-Pyrroline-5-carboxylate + 2 H+ + NADPH => NADP+ + L-Proline | cytosol | 1.5.1.2 | WP_092080200.1 | -
PROD2: Proline dehydrogenase | FAD + L-Proline => 1-Pyrroline-5-carboxylate + FADH2 + H+ | cytosol | 1.5.99.8 | WP_092079000.1 | -
P5CRx: Pyrroline-5-carboxylate reductase(nadh) | 1-Pyrroline-5-carboxylate + 2 H+ + NADH => NAD+ + L-Proline | cytosol | 1.5.99.8 | WP_092080200.1 | -
SGSAD: Succinylglutamic semialdehyde dehydrogenase | H2O + NAD+ + N2-Succinyl-L-glutamate 5-semialdehyde => 2 H+ + NADH + N2-Succinyl-L-glutamate | cytosol | 1.2.1.71 | - | -
SGDS: Succinylglutamate desuccinylase | H2O + N2-Succinyl-L-glutamate => L-Glutamate + Succinate | cytosol | 3.5.1.96 | - | -
ORNDC: Ornithine Decarboxylase | H+ + Ornithine => CO2 + Putrescine | cytosol | 4.1.1.17 | WP_092080017.1 | -
PTRCTA: Putrescine Transaminase | 2-Oxoglutarate + Putrescine => 4-Aminobutanal + L-Glutamate | cytosol | 2.6.1.82 | - | -
ABUTD: Aminobutyraldehyde dehydrogenase | 4-Aminobutanal + H2O + NAD+ => 4-Aminobutanoate + 2 H+ + NADH | cytosol | 1.2.1.3 | WP_092081634.1 | -
ABTA: 4-aminobutyrate transaminase | 4-Aminobutanoate + 2-Oxoglutarate => L-Glutamate + Succinic semialdehyde | cytosol | 2.6.1.19 | WP_092082114.1 | -
SSALx: Succinate-semialdehyde dehydrogenase (NAD) | H2O + NAD+ + Succinic semialdehyde => 2 H+ + NADH + Succinate | cytosol | 1.2.1.24 | WP_092078399.1 or WP_092080944.1 or WP_092081180.1 or WP_092081432.1 or WP_092081879.1 | -
SSALy: Succinate-semialdehyde dehydrogenase (NADP) | H2O + NADP+ + Succinic semialdehyde => 2 H+ + NADPH + Succinate | cytosol | 1.2.1.79 | WP_092075848.1 or WP_092078399.1 or WP_092080944.1 or WP_092081432.1 or WP_092081879.1 | -
ORNTA: Ornithine transaminase | 2-Oxoglutarate + Ornithine => L-Glutamate + L-Glutamate 5-semialdehyde | cytosol | 2.6.1.13 | WP_092082114.1 | -
AGMT: Agmatinase | Agmatine + H2O => Putrescine + Urea | cytosol | 3.5.3.11 | WP_092075411.1 or WP_092077745.1 | -
AMPTASEPG: Aminopeptidase (pro-gly) | H2O + L-Prolinylglycine => Glycine + L-Proline | cytosol | - | WP_092079712.1 or WP_092080353.1 or WP_092082646.1 | -
CBPS: Carbamoyl-phosphate synthase (glutamine-hydrolysing) | 2 ATP + L-Glutamine + H2O + Bicarbonate => 2 ADP + Carbamoyl phosphate + L-Glutamate + 2 H+ + Phosphate | cytosol | 6.3.5.5 | WP_092077640.1 or WP_092080419.1 or (WP_092077640.1 and WP_092080419.1) | -